Purine metabolism - Chelonus insularis
KEGG pathway cins00230
Organism: Chelonus insularis (Eukaryotes > Animals > Insects > Hymenoptera)
Genes are placed on KEGG's reference pathway by orthology. The organism may not use every step.
Class: Metabolism > Nucleotide metabolism

De novo purine biosynthesis, PRPP + glutamine => IMP (module M00048, complete in this genome)
(1) 5-Phospho-alpha-D-ribose 1-diphosphate + L-Glutamine => 5-Phosphoribosylamine. 5-Phosphoribosylamine + Diphosphate + L-Glutamate <=> L-Glutamine + 5-Phospho-alpha-D-ribose 1-diphosphate + H2O (R01072, EC 2.4.2.14). Catalysed by amidophosphoribosyltransferase: 118073711.
(2) 5-Phosphoribosylamine => 5'-Phosphoribosylglycinamide. ATP + 5-Phosphoribosylamine + Glycine <=> ADP + Orthophosphate + 5'-Phosphoribosylglycinamide (R04144, EC 6.3.4.13). Catalysed by phosphoribosylamine--glycine ligase / phosphoribosylglycinamide formyltransferase / phosphoribosylformylglycinamidine cyclo-ligase: Gart (118070755).
(3) 5'-Phosphoribosylglycinamide => 5'-Phosphoribosyl-N-formylglycinamide. 10-Formyltetrahydrofolate + 5'-Phosphoribosylglycinamide <=> Tetrahydrofolate + 5'-Phosphoribosyl-N-formylglycinamide (R04325, EC 2.1.2.2). Catalysed by phosphoribosylamine--glycine ligase / phosphoribosylglycinamide formyltransferase / phosphoribosylformylglycinamidine cyclo-ligase: Gart.
(4) 5'-Phosphoribosyl-N-formylglycinamide => 2-(Formamido)-N1-(5'-phosphoribosyl)acetamidine. ATP + 5'-Phosphoribosyl-N-formylglycinamide + L-Glutamine + H2O <=> ADP + Orthophosphate + 2-(Formamido)-N1-(5'-phosphoribosyl)acetamidine + L-Glutamate (R04463, EC 6.3.5.3). Catalysed by phosphoribosylformylglycinamidine synthase: Pfas (118065769).
(5) 2-(Formamido)-N1-(5'-phosphoribosyl)acetamidine => Aminoimidazole ribotide. ATP + 2-(Formamido)-N1-(5'-phosphoribosyl)acetamidine <=> ADP + Orthophosphate + Aminoimidazole ribotide (R04208, EC 6.3.3.1). Catalysed by phosphoribosylamine--glycine ligase / phosphoribosylglycinamide formyltransferase / phosphoribosylformylglycinamidine cyclo-ligase: Gart.
(6) Aminoimidazole ribotide => 5-Carboxyamino-1-(5-phospho-D-ribosyl)imidazole. Reaction R07404. No gene is listed for this step.
(7) 5-Carboxyamino-1-(5-phospho-D-ribosyl)imidazole <=> 1-(5-Phospho-D-ribosyl)-5-amino-4-imidazolecarboxylate. Reaction R07405. No gene is listed for this step.
- Alternative to steps 6-7: Aminoimidazole ribotide <=> 1-(5-Phospho-D-ribosyl)-5-amino-4-imidazolecarboxylate. 1-(5-Phospho-D-ribosyl)-5-amino-4-imidazolecarboxylate <=> Aminoimidazole ribotide + CO2 (R04209, EC 4.1.1.21). Catalysed by phosphoribosylaminoimidazole carboxylase / phosphoribosylaminoimidazole-succinocarboxamide synthase: Paics (118073739).
(8) 1-(5-Phospho-D-ribosyl)-5-amino-4-imidazolecarboxylate <=> 1-(5'-Phosphoribosyl)-5-amino-4-(N-succinocarboxamide)-imidazole. ATP + 1-(5-Phospho-D-ribosyl)-5-amino-4-imidazolecarboxylate + L-Aspartate <=> ADP + Orthophosphate + 1-(5'-Phosphoribosyl)-5-amino-4-(N-succinocarboxamide)-imidazole (R04591, EC 6.3.2.6). Catalysed by phosphoribosylaminoimidazole carboxylase / phosphoribosylaminoimidazole-succinocarboxamide synthase: Paics.
(9) 1-(5'-Phosphoribosyl)-5-amino-4-(N-succinocarboxamide)-imidazole <=> 1-(5'-Phosphoribosyl)-5-amino-4-imidazolecarboxamide. 1-(5'-Phosphoribosyl)-5-amino-4-(N-succinocarboxamide)-imidazole <=> Fumarate + 1-(5'-Phosphoribosyl)-5-amino-4-imidazolecarboxamide (R04559, EC 4.3.2.2). Catalysed by adenylosuccinate lyase: AdSL (118064188).
(10) 1-(5'-Phosphoribosyl)-5-amino-4-imidazolecarboxamide => 1-(5'-Phosphoribosyl)-5-formamido-4-imidazolecarboxamide. 10-Formyltetrahydrofolate + 1-(5'-Phosphoribosyl)-5-amino-4-imidazolecarboxamide <=> Tetrahydrofolate + 1-(5'-Phosphoribosyl)-5-formamido-4-imidazolecarboxamide (R04560, EC 2.1.2.3). Catalysed by phosphoribosylaminoimidazolecarboxamide formyltransferase / IMP cyclohydrolase: 118069188.
(11) 1-(5'-Phosphoribosyl)-5-formamido-4-imidazolecarboxamide <=> IMP. IMP + H2O <=> 1-(5'-Phosphoribosyl)-5-formamido-4-imidazolecarboxamide (R01127, EC 3.5.4.10). Catalysed by phosphoribosylaminoimidazolecarboxamide formyltransferase / IMP cyclohydrolase: 118069188.

Adenine ribonucleotide degradation, AMP => Urate (module M00958, complete in this genome)
(1) AMP => IMP. AMP + H2O <=> IMP + Ammonia (R00181, EC 3.5.4.6). Catalysed by AMP deaminase: AMPdeam (118068238).
(2) IMP => Inosine. IMP + H2O <=> Inosine + Orthophosphate (R01126, EC 3.1.3.5). Catalysed by 5'-nucleotidase: Nt5b (118069210); 5'-nucleotidase: 118067745, 118071611, 118071612, 118072128, 118074983, 118074988.
(3) From the substrate of step 1: AMP => Adenosine. AMP + H2O <=> Adenosine + Orthophosphate (R00183, EC 3.1.3.5). Catalysed by 5'-nucleotidase: Nt5b; 5'-nucleotidase: 118067745, 118071611, 118071612, 118072128, 118074983, 118074988.
(4) Adenosine => Inosine. Adenosine + H2O <=> Inosine + Ammonia (R01560, EC 3.5.4.4). Catalysed by adenosine deaminase CECR1: 118074674, 118074675.
(5) Inosine <=> Hypoxanthine. Inosine + Orthophosphate <=> Hypoxanthine + alpha-D-Ribose 1-phosphate (R01863, EC 2.4.2.1). Catalysed by purine-nucleoside phosphorylase: 118067546.
(6) Hypoxanthine => Xanthine. Hypoxanthine + NAD+ + H2O <=> Xanthine + NADH + H+ (R01768, EC 1.17.1.4). Catalysed by xanthine dehydrogenase/oxidase: 118066936, ry (118075161). Alternatively: Hypoxanthine + Oxygen + H2O <=> Xanthine + Hydrogen peroxide (R01769, EC 1.17.3.2). Catalysed by xanthine dehydrogenase/oxidase: 118066936, ry.
(7) Xanthine => Urate. Xanthine + NAD+ + H2O <=> Urate + NADH + H+ (R02103, EC 1.17.1.4). Catalysed by xanthine dehydrogenase/oxidase: 118066936, ry. Alternatively: Xanthine + H2O + Oxygen <=> Urate + Hydrogen peroxide (R02107, EC 1.17.3.2). Catalysed by xanthine dehydrogenase/oxidase: 118066936, ry.

Adenine ribonucleotide biosynthesis, IMP => ADP,ATP (module M00049, complete in this genome)
(1) IMP => N6-(1,2-Dicarboxyethyl)-AMP. GTP + IMP + L-Aspartate <=> GDP + Orthophosphate + N6-(1,2-Dicarboxyethyl)-AMP (R01135, EC 6.3.4.4). Catalysed by adenylosuccinate synthase: AdSS (118067973).
(2) N6-(1,2-Dicarboxyethyl)-AMP => AMP. N6-(1,2-Dicarboxyethyl)-AMP <=> Fumarate + AMP (R01083, EC 4.3.2.2). Catalysed by adenylosuccinate lyase: AdSL.
(3) AMP <=> ADP. ATP + AMP <=> 2 ADP (R00127, EC 2.7.4.3). Catalysed by adenylate kinase: Ak2 (118067371), Ak1 (118073544); adenylate kinase: Ak6 (118070286). Alternatively: Nucleoside triphosphate + AMP <=> NDP + ADP (R00333, EC 2.7.4.10). Catalysed by nucleoside-triphosphate--adenylate kinase: Ak3 (118074533).
(4) ADP <=> ATP. ATP + NDP <=> ADP + Nucleoside triphosphate (R00331, EC 2.7.4.6). Catalysed by nucleoside-diphosphate kinase: 118064062, awd (118071864), nmdyn-D7 (118072242).

Guanine ribonucleotide biosynthesis, IMP => GDP,GTP (module M00050, complete in this genome)
(1) IMP => Xanthosine 5'-phosphate. IMP + NAD+ + H2O <=> Xanthosine 5'-phosphate + NADH + H+ (R01130, EC 1.1.1.205). Catalysed by IMP dehydrogenase: ras (118068999).
(2) Xanthosine 5'-phosphate => GMP. ATP + Xanthosine 5'-phosphate + Ammonia <=> AMP + Diphosphate + GMP (R01230, EC 6.3.5.2). Catalysed by GMP synthase (glutamine-hydrolysing): bur (118073222). Alternatively: ATP + Xanthosine 5'-phosphate + L-Glutamine + H2O <=> AMP + Diphosphate + GMP + L-Glutamate (R01231, EC 6.3.5.2). Catalysed by GMP synthase (glutamine-hydrolysing): bur.
(3) GMP <=> GDP. ATP + GMP <=> ADP + GDP (R00332, EC 2.7.4.8). Catalysed by guanylate kinase: 118068839.
(4) GDP <=> GTP. ATP + GDP <=> ADP + GTP (R00330, EC 2.7.4.6). Catalysed by nucleoside-diphosphate kinase: 118064062, awd, nmdyn-D7.

Guanine ribonucleotide degradation, GMP => Urate (module M00959, complete in this genome)
(1) GMP => Guanosine. GMP + H2O <=> Guanosine + Orthophosphate (R01227, EC 3.1.3.5). Catalysed by 5'-nucleotidase: Nt5b; 5'-nucleotidase: 118067745, 118071611, 118071612, 118072128, 118074983, 118074988.
(2) Guanosine <=> Guanine. Guanosine + Orthophosphate <=> Guanine + alpha-D-Ribose 1-phosphate (R02147, EC 2.4.2.1). Catalysed by purine-nucleoside phosphorylase: 118067546.
(3) Guanine => Xanthine. Guanine + H2O <=> Xanthine + Ammonia (R01676, EC 3.5.4.3). Catalysed by guanine deaminase: DhpD (118063947).
(4) Xanthine => Urate. Reaction R02103 (118066936, ry), as in step 7 of module M00958. Alternatively: Reaction R02107 (118066936, ry), as in step 7 of module M00958.

Deoxyribonucleotide biosynthesis, ADP/GDP/CDP/UDP => dATP/dGTP/dCTP/dUTP (module M00053, complete in this genome)
(1) ADP => dADP. dADP + Thioredoxin disulfide + H2O <=> Thioredoxin + ADP (R02017, EC 1.17.4.1). Catalysed by ribonucleoside-diphosphate reductase subunit M1: 118064523, 118068500; ribonucleoside-diphosphate reductase subunit M2: RnrS (118068078).
(2) dADP <=> dATP. ATP + dADP <=> ADP + dATP (R01137, EC 2.7.4.6). Catalysed by nucleoside-diphosphate kinase: 118064062, awd, nmdyn-D7.
(3) New starting compound: GDP => dGDP. dGDP + Thioredoxin disulfide + H2O <=> GDP + Thioredoxin (R02019, EC 1.17.4.1). Catalysed by ribonucleoside-diphosphate reductase subunit M1: 118064523, 118068500; ribonucleoside-diphosphate reductase subunit M2: RnrS.
(4) dGDP <=> dGTP. ATP + dGDP <=> ADP + dGTP (R01857, EC 2.7.4.6). Catalysed by nucleoside-diphosphate kinase: 118064062, awd, nmdyn-D7.
(5) New starting compound: CDP => dCDP. dCDP + Thioredoxin disulfide + H2O <=> Thioredoxin + CDP (R02024, EC 1.17.4.1). Catalysed by ribonucleoside-diphosphate reductase subunit M1: 118064523, 118068500; ribonucleoside-diphosphate reductase subunit M2: RnrS.
(6) dCDP => dCTP. ATP + dCDP <=> ADP + dCTP (R02326, EC 2.7.4.6). Catalysed by nucleoside-diphosphate kinase: 118064062, awd, nmdyn-D7.
(7) New starting compound: UDP => dUDP. dUDP + Thioredoxin disulfide + H2O <=> Thioredoxin + UDP (R02018, EC 1.17.4.1). Catalysed by ribonucleoside-diphosphate reductase subunit M1: 118064523, 118068500; ribonucleoside-diphosphate reductase subunit M2: RnrS.
(8) dUDP => dUTP. ATP + dUDP <=> ADP + dUTP (R02331, EC 2.7.4.6). Catalysed by nucleoside-diphosphate kinase: 118064062, awd, nmdyn-D7.

Purine degradation, xanthine => urea (module M00546, partly present)
(1) Xanthine => Urate. Reaction R02103 (118066936, ry), as in step 7 of module M00958. Alternatively: Reaction R02107 (118066936, ry), as in step 7 of module M00958.
(2) Urate => 5-Hydroxyisourate. Urate + Oxygen + H2O <=> 5-Hydroxyisourate + Hydrogen peroxide (R02106, EC 1.7.3.3). Catalysed by urate oxidase: Uro (118073878).
(3) 5-Hydroxyisourate => 5-Hydroxy-2-oxo-4-ureido-2,5-dihydro-1H-imidazole-5-carboxylate. 5-Hydroxyisourate + H2O <=> 5-Hydroxy-2-oxo-4-ureido-2,5-dihydro-1H-imidazole-5-carboxylate (R06601, EC 3.5.2.17). Catalysed by 5-hydroxyisourate hydrolase: 118071902.
(4) 5-Hydroxy-2-oxo-4-ureido-2,5-dihydro-1H-imidazole-5-carboxylate => (S)-Allantoin. Reaction R06604. No gene is listed for this step.
(5) (S)-Allantoin <=> Allantoate. (S)-Allantoin + H2O <=> Allantoate (R02425, EC 3.5.2.5). Catalysed by allantoinase: 118066249.
(6) Allantoate <=> Urea. Allantoate + H2O <=> (S)-Ureidoglycolate + Urea (R02422, EC 3.5.3.4). Catalysed by allantoicase: 118069923.

Further reactions
- D-Ribose 5-phosphate => 5-Phospho-alpha-D-ribose 1-diphosphate. ATP + D-Ribose 5-phosphate <=> AMP + 5-Phospho-alpha-D-ribose 1-diphosphate (R01049, EC 2.7.6.1). Catalysed by ribose-phosphate pyrophosphokinase: Prps (118072166).
- 1-(5'-Phosphoribosyl)-5-amino-4-imidazolecarboxamide <=> 5-Amino-4-imidazolecarboxyamide. 1-(5'-Phosphoribosyl)-5-amino-4-imidazolecarboxamide + Diphosphate <=> 5-Amino-4-imidazolecarboxyamide + 5-Phospho-alpha-D-ribose 1-diphosphate (R04378, EC 2.4.2.7). Catalysed by adenine phosphoribosyltransferase: Aprt (118071272).
- Adenine <=> Deoxyadenosine. Deoxyadenosine + Orthophosphate <=> Adenine + 2-Deoxy-D-ribose 1-phosphate (R02557, EC 2.4.2.1). Catalysed by purine-nucleoside phosphorylase: 118067546.
- dAMP <=> dADP. ATP + dAMP <=> ADP + dADP (R01547, EC 2.7.4.3). Catalysed by adenylate kinase: Ak2, Ak1; adenylate kinase: Ak6.
- dAMP <=> Deoxyadenosine. dAMP + H2O <=> Deoxyadenosine + Orthophosphate (R02088, EC 3.1.3.5, 3.1.3.89). Catalysed by 5'-nucleotidase: Nt5b; 5'-deoxynucleotidase: 118063672; 5'-nucleotidase: 118067745, 118071611, 118071612, 118072128, 118074983, 118074988.
- Deoxyadenosine => Deoxyinosine. Deoxyadenosine + H2O <=> Deoxyinosine + Ammonia (R02556, EC 3.5.4.4). Catalysed by adenosine deaminase CECR1: 118074674, 118074675.
- Deoxyinosine <=> Hypoxanthine. Deoxyinosine + Orthophosphate <=> Hypoxanthine + 2-Deoxy-D-ribose 1-phosphate (R02748, EC 2.4.2.1). Catalysed by purine-nucleoside phosphorylase: 118067546.
- Adenine => 8-Hydroxyadenine. Adenine + NAD+ + H2O <=> 8-Hydroxyadenine + NADH + H+ (R12987, EC 1.17.1.4). Catalysed by xanthine dehydrogenase/oxidase: 118066936, ry.
- 8-Hydroxyadenine => 2,8-Dihydroxyadenine. 8-Hydroxyadenine + NAD+ + H2O <=> 2,8-Dihydroxyadenine + NADH + H+ (R12988, EC 1.17.1.4). Catalysed by xanthine dehydrogenase/oxidase: 118066936, ry.
- 8-Hydroxyadenine => 2,8-Dihydroxyadenine. 8-Hydroxyadenine + H2O + Oxygen <=> 2,8-Dihydroxyadenine + Hydrogen peroxide (R12990, EC 1.17.3.2). Catalysed by xanthine dehydrogenase/oxidase: 118066936, ry.
- Adenine => 8-Hydroxyadenine. Adenine + H2O + Oxygen <=> 8-Hydroxyadenine + Hydrogen peroxide (R12989, EC 1.17.3.2). Catalysed by xanthine dehydrogenase/oxidase: 118066936, ry.
- AMP <=> Adenine. AMP + Diphosphate <=> Adenine + 5-Phospho-alpha-D-ribose 1-diphosphate (R00190, EC 2.4.2.7). Catalysed by adenine phosphoribosyltransferase: Aprt.
- Adenosine <=> AMP. ATP + Adenosine <=> ADP + AMP (R00185, EC 2.7.1.20). Catalysed by adenosine kinase: 118065049, 118073774.
- Adenosine <=> Adenine. Adenosine + Orthophosphate <=> Adenine + alpha-D-Ribose 1-phosphate (R01561, EC 2.4.2.1). Catalysed by purine-nucleoside phosphorylase: 118067546.
- Xanthosine 5'-phosphate => Xanthosine. Xanthosine 5'-phosphate + H2O <=> Xanthosine + Orthophosphate (R02719, EC 3.1.3.5). Catalysed by 5'-nucleotidase: Nt5b; 5'-nucleotidase: 118067745, 118071611, 118071612, 118072128, 118074983, 118074988.
- Xanthosine <=> Xanthine. Xanthosine + Orthophosphate <=> Xanthine + alpha-D-Ribose 1-phosphate (R02297, EC 2.4.2.1). Catalysed by purine-nucleoside phosphorylase: 118067546.
- P1,P4-Bis(5'-adenosyl)tetraphosphate => ATP. P1,P4-Bis(5'-adenosyl)tetraphosphate + H2O <=> ATP + AMP (R00184, EC 3.6.1.17). Catalysed by bis(5'-nucleosidyl)-tetraphosphatase: Apf (118070236).
- ATP => 3',5'-Cyclic AMP. ATP <=> 3',5'-Cyclic AMP + Diphosphate (R00089, EC 4.6.1.1). Catalysed by adenylate cyclase: ACXD (118068602); adenylate cyclase 2: Adcy2 (118068550); adenylate cyclase 3: Ac3 (118068472); adenylate cyclase 5: 118068103; adenylate cyclase 10: 118068303.
- 3',5'-Cyclic AMP => AMP. 3',5'-Cyclic AMP + H2O <=> AMP (R00191, EC 3.1.4.17, 3.1.4.53). Catalysed by cAMP-specific phosphodiesterase 4: dnc (118071653); dual 3',5'-cyclic-AMP and -GMP phosphodiesterase 11: Pde11 (118065060); calcium/calmodulin-dependent 3',5'-cyclic nucleotide phosphodiesterase: 118073317; cGMP-dependent 3',5'-cyclic phosphodiesterase: 118066726; high affinity cAMP-specific and IBMX-insensitive 3',5'-cyclic phosphodiesterase 8: Pde8 (118070292).
- GMP => IMP. IMP + Ammonia + NADP+ <=> GMP + NADPH + H+ (R01134, EC 1.7.1.7). Catalysed by GMP reductase: 118069068.
- GDP => GMP. GDP + H2O <=> GMP + Orthophosphate (R00328, EC 3.6.1.6). Catalysed by ectonucleoside triphosphate diphosphohydrolase 5/6: NTPase (118068414); soluble calcium-activated nucleotidase 1: 118074797.
- dGTP => dGMP. dGTP + H2O <=> dGMP + Diphosphate (R01855, EC 3.6.1.-). Catalysed by XTP/dITP diphosphohydrolase: 118066511.
- dGMP <=> Deoxyguanosine. dGMP + H2O <=> Deoxyguanosine + Orthophosphate (R01968, EC 3.1.3.5, 3.1.3.89). Catalysed by 5'-nucleotidase: Nt5b; 5'-deoxynucleotidase: 118063672; 5'-nucleotidase: 118067745, 118071611, 118071612, 118072128, 118074983, 118074988.
- dGMP <=> dGDP. ATP + dGMP <=> ADP + dGDP (R02090, EC 2.7.4.8). Catalysed by guanylate kinase: 118068839.
- N6-Succino-2-amino-2'-deoxyadenylate => dZMP. N6-Succino-2-amino-2'-deoxyadenylate <=> dZMP + Fumarate (R12851, EC 4.3.2.2). Catalysed by adenylosuccinate lyase: AdSL.
- dZMP => dZDP. dZMP + ATP <=> dZDP + ADP (R12852, EC 2.7.4.8). Catalysed by guanylate kinase: 118068839.
- dZDP => dZTP. dZDP + ATP <=> dZTP + ADP (R12853, EC 2.7.4.6). Catalysed by nucleoside-diphosphate kinase: 118064062, awd, nmdyn-D7.
- Deoxyguanosine <=> Guanine. Deoxyguanosine + Orthophosphate <=> Guanine + 2-Deoxy-D-ribose 1-phosphate (R01969, EC 2.4.2.1). Catalysed by purine-nucleoside phosphorylase: 118067546.
- Guanosine 3',5'-bis(diphosphate) <=> GDP. Guanosine 3',5'-bis(diphosphate) + H2O <=> GDP + Diphosphate (R00336, EC 3.1.7.2). Catalysed by guanosine-3',5'-bis(diphosphate) 3'-pyrophosphohydrolase: Mesh1 (118070594).
- GTP => 3',5'-Cyclic GMP. GTP <=> 3',5'-Cyclic GMP + Diphosphate (R00434, EC 4.6.1.1, 4.6.1.2). Catalysed by adenylate cyclase: ACXD; guanylate cyclase, other: 118065470, Gyc88E (118066091), 118072742; adenylate cyclase 2: Adcy2; adenylate cyclase 3: Ac3; adenylate cyclase 5: 118068103; adenylate cyclase 10: 118068303; guanylate cyclase soluble subunit alpha: Gycalpha99B (118066010); guanylate cyclase soluble subunit beta: Gycbeta100B (118066043); guanylate cyclase 2F: 118067595; atrial natriuretic peptide receptor 1: 118067775, 118071855.
- 3',5'-Cyclic GMP => GMP. 3',5'-Cyclic GMP + H2O <=> GMP (R01234, EC 3.1.4.17, 3.1.4.35). Catalysed by dual 3',5'-cyclic-AMP and -GMP phosphodiesterase 11: Pde11; calcium/calmodulin-dependent 3',5'-cyclic nucleotide phosphodiesterase: 118073317; retinal rod rhodopsin-sensitive cGMP 3',5'-cyclic phosphodiesterase subunit delta: PrBP (118066222); high affinity cGMP-specific 3',5'-cyclic phosphodiesterase 9: Pde9 (118075121); cGMP-specific 3',5'-cyclic phosphodiesterase, invertebrate: Pde6 (118066132); cGMP-dependent 3',5'-cyclic phosphodiesterase: 118066726.
- GTP => P1,P4-Bis(5'-guanosyl) tetraphosphate. P1,P4-Bis(5'-guanosyl) tetraphosphate + H2O <=> GTP + GMP (R01232, EC 3.6.1.17). Catalysed by bis(5'-nucleosidyl)-tetraphosphatase: Apf.
- IDP <=> ITP. ATP + IDP <=> ADP + ITP (R00722, EC 2.7.4.6). Catalysed by nucleoside-diphosphate kinase: 118064062, awd, nmdyn-D7.
- ITP => IMP. ITP + H2O <=> IMP + Diphosphate (R00720, EC 3.6.1.66). Catalysed by XTP/dITP diphosphohydrolase: 118066511.
- IDP => IMP. IDP + H2O <=> IMP + Orthophosphate (R00961, EC 3.6.1.6). Catalysed by ectonucleoside triphosphate diphosphohydrolase 5/6: NTPase; soluble calcium-activated nucleotidase 1: 118074797.
- ADP-ribose => D-Ribose 5-phosphate. ADP-ribose + H2O <=> AMP + D-Ribose 5-phosphate (R01054, EC 3.6.1.13). Catalysed by ADP-ribose diphosphatase: 118063638.
- alpha-D-Ribose 1-phosphate <=> D-Ribose 5-phosphate (R01057, EC 5.4.2.2, 5.4.2.7). Catalysed by phosphoglucomutase: Pgm1 (118071736); phosphoglucomutase / phosphopentomutase: Pgm2a (118070046).
- P1,P4-Bis(5'-xanthosyl) tetraphosphate => XTP. P1,P4-Bis(5'-xanthosyl) tetraphosphate + H2O <=> XTP + Xanthosine 5'-phosphate (R02805, EC 3.6.1.17). Catalysed by bis(5'-nucleosidyl)-tetraphosphatase: Apf.
- XTP => Xanthosine 5'-phosphate. XTP + H2O <=> Xanthosine 5'-phosphate + Diphosphate (R02720, EC 3.6.1.66). Catalysed by XTP/dITP diphosphohydrolase: 118066511.
- dIDP <=> dITP. ATP + dIDP <=> ADP + dITP (R03530, EC 2.7.4.6). Catalysed by nucleoside-diphosphate kinase: 118064062, awd, nmdyn-D7.
- dITP => 2'-Deoxyinosine 5'-phosphate. dITP + H2O <=> 2'-Deoxyinosine 5'-phosphate + Diphosphate (R03531, EC 3.6.1.66). Catalysed by XTP/dITP diphosphohydrolase: 118066511.
- Sulfate => Adenylyl sulfate. ATP + Sulfate <=> Diphosphate + Adenylyl sulfate (R00529, EC 2.7.7.4). Catalysed by 3'-phosphoadenosine 5'-phosphosulfate synthase: Papss (118074326).
- Adenylyl sulfate => 3'-Phosphoadenylyl sulfate. ATP + Adenylyl sulfate <=> ADP + 3'-Phosphoadenylyl sulfate (R00509, EC 2.7.1.25). Catalysed by 3'-phosphoadenosine 5'-phosphosulfate synthase: Papss.

Modules complete in this genome
- De novo purine biosynthesis, PRPP + glutamine => IMP (M00048)
- Adenine ribonucleotide biosynthesis, IMP => ADP,ATP (M00049)
- Guanine ribonucleotide biosynthesis, IMP => GDP,GTP (M00050)
- Deoxyribonucleotide biosynthesis, ADP/GDP/CDP/UDP => dATP/dGTP/dCTP/dUTP (M00053)
- PRPP biosynthesis, ribose-5P => PRPP (M00005)
- Guanine ribonucleotide degradation, GMP => Urate (M00959)
- Adenine ribonucleotide degradation, AMP => Urate (M00958)
